Response to salinity

Organism: Cajanus cajan
Source: Plant Reactome R-CCA-9638808

Inferred computationally, by protein orthology, from the curated rice pathway; names of forms and residue numbers follow that pathway's proteins.

Parent pathway: Responses to stimuli: abiotic stimuli and stresses
Child pathways:
- Abscisic acid (ABA) mediated signaling
- TF network involved in salinity response

Members (sub-pathways included) (35): C.cajan_01304, C.cajan_03318, C.cajan_03757, C.cajan_04359, C.cajan_05010, C.cajan_05282, C.cajan_05748, C.cajan_10075, C.cajan_11581, C.cajan_12586, C.cajan_14731, C.cajan_16285, C.cajan_18402, C.cajan_18734, C.cajan_18892, C.cajan_20225, C.cajan_20966, C.cajan_21452, C.cajan_24034, C.cajan_25702, C.cajan_27793, C.cajan_29060, C.cajan_29871, C.cajan_30206, C.cajan_30472, C.cajan_30485, C.cajan_31360, C.cajan_31370, C.cajan_32672, C.cajan_36518, C.cajan_38533, C.cajan_39711, C.cajan_40720, C.cajan_46120, C.cajan_46510